Cellular respiration > oxidative phosphorylation > cytochrome c oxidase complex > accessory assembly components > component COX11
Capsicum annuum, MapMan bin assignment (PLAZA 5.0)

Identifier: 2.4.5.2.1
Parent bin: Cellular respiration > oxidative phosphorylation > cytochrome c oxidase complex > accessory assembly components

Genes assigned to this bin (1):
- CAN.G616.15
